Drug metabolism - other enzymes - Bos indicus (zebu cattle)
KEGG pathway biu00983
Organism: Bos indicus (zebu cattle) (Eukaryotes > Animals > Mammals > Artiodactyla)
Genes are placed on KEGG's reference pathway by orthology. The organism may not use every step.
Class: Metabolism > Xenobiotics biodegradation and metabolism

[Reactions]
  Capecitabine (JAN/USP/INN) => 5'-Deoxy-5-fluorocytidine. Capecitabine + H2O <=> 5'-Deoxy-5-fluorocytidine + 1-Pentanol + CO2 (R08220, EC 3.1.1.1). Catalysed by carboxylesterase 1: 109572788; carboxylesterase 2: CES2 (109572559).
  5'-Deoxy-5-fluorocytidine => Doxifluridine (JP19/INN). 5'-Deoxy-5-fluorocytidine + H2O <=> 5'-Deoxy-5-fluorouridine + Ammonia (R08221, EC 3.5.4.5). Catalysed by cytidine deaminase: CDA (109574294).
  Fluorouracil (JP19/USP/INN) => 5,6-Dihydro-5-fluorouracil. 5-FU + NADPH + H+ <=> 5,6-Dihydro-5-fluorouracil + NADP+ (R08226, EC 1.3.1.2). Catalysed by dihydropyrimidine dehydrogenase (NADP+): DPYD (109556033).
  5,6-Dihydro-5-fluorouracil => alpha-Fluoro-beta-ureidopropionic acid. 5,6-Dihydro-5-fluorouracil + H2O <=> alpha-Fluoro-beta-ureidopropionic acid (R08227, EC 3.5.2.2). Catalysed by dihydropyrimidinase: DPYS (109568575).
  alpha-Fluoro-beta-ureidopropionic acid => alpha-Fluoro-beta-alanine. alpha-Fluoro-beta-ureidopropionic acid + H2O <=> alpha-Fluoro-beta-alanine + CO2 + Ammonia (R08228, EC 3.5.1.6). Catalysed by beta-ureidopropionase: UPB1 (109571255).
  Fluorouracil (JP19/USP/INN) <=> 5-Fluorouridine. 5-FU + alpha-D-Ribose 1-phosphate <=> 5-Fluorouridine + Orthophosphate (R08229, EC 2.4.2.3). Catalysed by uridine phosphorylase: UPP1 (109558190), UPP2 (109567459).
  5-Fluorouridine => 5-Fluorouridine monophosphate. 5-Fluorouridine + ATP <=> 5-Fluorouridine monophosphate + ADP (R08232, EC 2.7.1.48). Catalysed by uridine kinase: UCK1 (109566560), UCKL1 (109567234), UCK2 (109577787).
  5-Fluorouridine monophosphate => 5-Fluorouridine diphosphate. ATP + 5-Fluorouridine monophosphate <=> ADP + 5-Fluorouridine diphosphate (R11891, EC 2.7.4.14). Catalysed by UMP-CMP kinase: CMPK1 (109556321).
  5-Fluorouridine diphosphate => 5-Fluorodeoxyuridine diphosphate. 5-Fluorodeoxyuridine diphosphate + Thioredoxin disulfide + H2O <=> 5-Fluorouridine diphosphate + Thioredoxin (R11893, EC 1.17.4.1). Catalysed by ribonucleoside-diphosphate reductase subunit M1: RRM1 (109569745); ribonucleoside-diphosphate reductase subunit M2: RRM2 (109566395), RRM2B (109568552).
  5-Fluorodeoxyuridine diphosphate => 5-Fluorodeoxyuridine triphosphate. ATP + 5-Fluorodeoxyuridine diphosphate <=> ADP + 5-Fluorodeoxyuridine triphosphate (R11895, EC 2.7.4.6). Catalysed by nucleoside-diphosphate kinase: NME7 (109570323), NME2 (109574135), 109574136, NME6 (109576431), NME3 (109578235), NME4 (109578516).
  5-Fluorodeoxyuridine triphosphate => 5-Fluorodeoxyuridine monophosphate. 5-Fluorodeoxyuridine triphosphate + H2O <=> 5-Fluorodeoxyuridine monophosphate + Diphosphate (R11896, EC 3.6.1.23). Catalysed by dUTP diphosphatase: DUT (109565152).
  5-Fluorodeoxyuridine monophosphate => 5-Fluorodeoxyuridine diphosphate. ATP + 5-Fluorodeoxyuridine monophosphate <=> ADP + 5-Fluorodeoxyuridine diphosphate (R11892, EC 2.7.4.14). Catalysed by UMP-CMP kinase: CMPK1.
  5-Fluorouridine diphosphate => 5-Fluorouridine triphosphate. ATP + 5-Fluorouridine diphosphate <=> ADP + 5-Fluorouridine triphosphate (R11894, EC 2.7.4.6). Catalysed by nucleoside-diphosphate kinase: NME7, NME2, 109574136, NME6, NME3, NME4.
  Floxuridine (USP/INN) => 5-Fluorodeoxyuridine monophosphate. 5-Fluorodeoxyuridine + ATP <=> 5-Fluorodeoxyuridine monophosphate + ADP (R08233, EC 2.7.1.21). Catalysed by thymidine kinase: TK2 (109572605), TK1 (109573963).
  Fluorouracil (JP19/USP/INN) => 5-Fluorouridine monophosphate. 5-FU + 5-Phospho-alpha-D-ribose 1-diphosphate <=> 5-Fluorouridine monophosphate + Diphosphate (R08231, EC 2.4.2.10). Catalysed by uridine monophosphate synthetase: UMPS (109555944).
  Mercaptopurine (INN) => 6-Thiourate. 6-Mercaptopurine + 2 H2O + 2 Oxygen <=> 6-Thiourate + 2 Hydrogen peroxide (R08235, EC 1.17.3.2). Catalysed by xanthine dehydrogenase/oxidase: XDH (109565958).
  Mercaptopurine (INN) => 6-Methylmercaptopurine. 6-Mercaptopurine + S-Adenosyl-L-methionine <=> 6-Methylmercaptopurine + S-Adenosyl-L-homocysteine (R08236, EC 2.1.1.67). Catalysed by thiopurine S-methyltransferase: TPMT (109576982).
  6-Methylmercaptopurine => 6-Methylthiopurine 5'-monophosphate ribonucleotide. 6-Methylmercaptopurine + 5-Phospho-alpha-D-ribose 1-diphosphate <=> 6-Methylthiopurine 5'-monophosphate ribonucleotide + Diphosphate (R08238, EC 2.4.2.8). Catalysed by hypoxanthine phosphoribosyltransferase: 109556410.
  Mercaptopurine (INN) => 6-Thioinosine-5'-monophosphate. 6-Mercaptopurine + 5-Phospho-alpha-D-ribose 1-diphosphate <=> 6-Thioinosine-5'-monophosphate + Diphosphate (R08237, EC 2.4.2.8). Catalysed by hypoxanthine phosphoribosyltransferase: 109556410.
  6-Thioinosine-5'-monophosphate => 6-Methylthiopurine 5'-monophosphate ribonucleotide. 6-Thioinosine-5'-monophosphate + S-Adenosyl-L-methionine <=> 6-Methylthiopurine 5'-monophosphate ribonucleotide + S-Adenosyl-L-homocysteine (R08239, EC 2.1.1.67). Catalysed by thiopurine S-methyltransferase: TPMT.
  6-Thioinosine-5'-monophosphate => 6-Thioxanthine 5'-monophosphate. 6-Thioinosine-5'-monophosphate + NAD+ + H2O <=> 6-Thioxanthine 5'-monophosphate + NADH + H+ (R08240, EC 1.1.1.205). Catalysed by IMP dehydrogenase: IMPDH1 (109557598), IMPDH2 (109575923).
  6-Thioxanthine 5'-monophosphate => 6-Thioguanosine monophosphate. 6-Thioxanthine 5'-monophosphate + ATP + L-Glutamine + H2O <=> 6-Thioguanosine monophosphate + AMP + Diphosphate + L-Glutamate (R08244, EC 6.3.5.2). Catalysed by GMP synthase (glutamine-hydrolysing): GMPS (109559037).
  6-Thioguanosine monophosphate => 6-Methylthioguanosine monophosphate. 6-Thioguanosine monophosphate + S-Adenosyl-L-methionine <=> 6-Methylthioguanosine monophosphate + S-Adenosyl-L-homocysteine (R08246, EC 2.1.1.67). Catalysed by thiopurine S-methyltransferase: TPMT.
  6-Mercaptopurine ribonucleoside triphosphate => 6-Thioinosine-5'-monophosphate. 6-Mercaptopurine ribonucleoside triphosphate + H2O <=> 6-Thioinosine-5'-monophosphate + Diphosphate (R08243, EC 3.6.1.66). Catalysed by XTP/dITP diphosphohydrolase: ITPA (109567196).
  Tioguanine (INN) => 6-Thioguanosine monophosphate. Thioguanine + 5-Phospho-alpha-D-ribose 1-diphosphate <=> 6-Thioguanosine monophosphate + Diphosphate (R08245, EC 2.4.2.8). Catalysed by hypoxanthine phosphoribosyltransferase: 109556410.
  Isoniazid (JP19/USP/INN) => N-Acetylisoniazid. Acetyl-CoA + Isoniazid <=> CoA + N-Acetylisoniazid (R08248, EC 2.3.1.5). Catalysed by arylamine N-acetyltransferase: 109553540.
  N-Acetylisoniazid => Isonicotinic acid + Acetylhydrazine. N-Acetylisoniazid + H2O <=> Acetylhydrazine + Isonicotinic acid (R08249, EC 3.1.1.1). Catalysed by carboxylesterase 1: 109572788.
  Acetylhydrazine => N,N'-Diacetylhydrazine. Acetyl-CoA + Acetylhydrazine <=> CoA + N,N'-Diacetylhydrazine (R08250, EC 2.3.1.5). Catalysed by arylamine N-acetyltransferase: 109553540.
  Hydrazine => Acetylhydrazine. Acetyl-CoA + Hydrazine <=> CoA + Acetylhydrazine (R11902, EC 2.3.1.5). Catalysed by arylamine N-acetyltransferase: 109553540.
  Acetylhydrazine => Hepatotoxins. Acetylhydrazine + NADPH + H+ + Oxygen <=> Hepatotoxins + NADP+ + H2O (R11904, EC 1.14.14.-). Catalysed by cytochrome P450 family 2 subfamily E1: CYP2E1 (109553162).
  Hepatotoxins => R-S-Glutathione. Hepatotoxins + Glutathione <=> R-S-Glutathione (R11905, EC 2.5.1.18). Catalysed by glutathione S-transferase: GSTO1 (109553089), 109553169, GSTO2 (109553212), 109553219, 109555963, 109555964, 109555966, 109555967, 109555968, GSTM3 (109556786), MGST1 (109559614), 109570966, 109571321, 109571322, MGST2 (109571408), 109571547, 109577202, 109577203, 109577229, 109577230, 109577442, MGST3 (109577820); glutathione S-transferase P: GSTP1 (109554614), 109554615.
  Isoniazid (JP19/USP/INN) => Hydrazine + Isonicotinic acid. Isoniazid + H2O <=> Isonicotinic acid + Hydrazine (R08251, EC 3.1.1.1). Catalysed by carboxylesterase 1: 109572788.
  Irinotecan (INN) => SN-38. Irinotecan + H2O <=> SN-38 + 1,4'-Bipiperidine-1'-carboxylic acid (R08255, EC 3.1.1.1). Catalysed by carboxylesterase 1: 109572788; carboxylesterase 2: CES2.
  SN-38 => SN38 glucuronide. SN-38 + UDP-glucuronate <=> SN38 glucuronide + UDP (R08259, EC 2.4.1.17). Catalysed by glucuronosyltransferase: 109556548, 109556924, 109556925, 109556930, 109560052, 109560520, 109560521, 109560522, 109560523, 109560526, 109560527, 109560529, 109560532, 109560534, 109560535, 109560536, 109560538, UGT2A2 (109560541).
  SN38 glucuronide => SN-38. SN38 glucuronide + H2O <=> SN-38 + D-Glucuronate (R08260, EC 3.2.1.31). Catalysed by beta-glucuronidase: GUSB (109578159).
  NPC => SN-38. NPC + H2O <=> SN-38 + 4-Amino-1-piperidinecarboxylic acid (R08258, EC 3.1.1.1). Catalysed by carboxylesterase 1: 109572788; carboxylesterase 2: CES2.
  Isoniazid (JP19/USP/INN) => Isonicotinoyl radical. Isoniazid + Hydrogen peroxide <=> Isonicotinoyl radical + Diimine + 2 H2O (R11906, EC 1.11.2.2). Catalysed by myeloperoxidase: MPO (109573426).
